Organism: Gossypium hirsutum
Source: MapMan bin assignment (PLAZA 5.0)

Genes assigned to this bin (15):
Gohir.A12G125700, Gohir.D02G058300, Gohir.D10G177900, Gohir.A02G053600, Gohir.D13G114900, Gohir.D12G129200, Gohir.D08G223200, Gohir.A11G271800, Gohir.A08G040800, Gohir.D08G140000, Gohir.A10G170800, Gohir.D11G282000, Gohir.A08G119200, Gohir.D08G050900, Gohir.A08G206400

MapMan bin: Vesicle trafficking > ER export trafficking > Coat protein II (COPII) coatomer machinery > coat protein recruiting > small GTPase (Sar1)
Identifier: 22.1.1.2.1
Parent bin: Vesicle trafficking > ER export trafficking > Coat protein II (COPII) coatomer machinery > coat protein recruiting
